A KEGG organism pathway
Organism: Brevibacterium spongiae (Prokaryotes > Bacteria > Actinomycetota > Brevibacterium)
Projected from a reference pathway through KEGG orthologs, so not all of it need apply to this organism.

Reaction sequence 1
1) D-Fructose 6-phosphate + D-Glyceraldehyde 3-phosphate <=> D-Erythrose 4-phosphate + D-Xylulose 5-phosphate (R01067, EC 2.2.1.1). Catalysed by transketolase: tkt (L1F31_09865).
2) D-Erythrose 4-phosphate + D-Fructose 6-phosphate <=> Sedoheptulose 7-phosphate + D-Glyceraldehyde 3-phosphate. Sedoheptulose 7-phosphate + D-Glyceraldehyde 3-phosphate <=> D-Erythrose 4-phosphate + D-Fructose 6-phosphate (R08575, EC 2.2.1.2). Catalysed by transaldolase: tal (L1F31_09870).
3) Sedoheptulose 7-phosphate + D-Glyceraldehyde 3-phosphate <=> D-Ribose 5-phosphate + D-Xylulose 5-phosphate (R01641, EC 2.2.1.1). Catalysed by transketolase: tkt.
4) D-Xylulose 5-phosphate <=> D-Ribulose 5-phosphate. D-Ribulose 5-phosphate <=> D-Xylulose 5-phosphate (R01529, EC 5.1.3.1). Catalysed by ribulose-phosphate 3-epimerase: rpe (L1F31_10085).
5) D-Ribulose 5-phosphate <=> D-Ribose 5-phosphate. D-Ribose 5-phosphate <=> D-Ribulose 5-phosphate (R01056, EC 5.3.1.6). Catalysed by ribose 5-phosphate isomerase B: L1F31_08485.

Reaction sequence 2 (genes listed for only part of it)
1) beta-D-Glucose 6-phosphate => D-Glucono-1,5-lactone 6-phosphate. Reaction R02736 or R10907. No gene is listed for this step.
2) D-Glucono-1,5-lactone 6-phosphate => 6-Phospho-D-gluconate. Reaction R02035. No gene is listed for this step.
3) 6-Phospho-D-gluconate => D-Ribulose 5-phosphate. 6-Phospho-D-gluconate + NADP+ <=> D-Ribulose 5-phosphate + CO2 + NADPH + H+ (R01528, EC 1.1.1.44). Catalysed by 6-phosphogluconate dehydrogenase: gndA (L1F31_13425). Alternatively: 6-Phospho-D-gluconate + NAD+ <=> D-Ribulose 5-phosphate + CO2 + NADH + H+ (R10221, EC 1.1.1.343). Catalysed by 6-phosphogluconate dehydrogenase: gndA.
4) D-Ribulose 5-phosphate <=> D-Xylulose 5-phosphate. Reaction R01529 (rpe), as in step 4 of reaction sequence 1.
5) From the product of step 3: D-Ribulose 5-phosphate <=> D-Ribose 5-phosphate. Reaction R01056 (L1F31_08485), as in step 5 of reaction sequence 1.
6) D-Ribose 5-phosphate + D-Xylulose 5-phosphate <=> Sedoheptulose 7-phosphate + D-Glyceraldehyde 3-phosphate. Reaction R01641 (tkt), as in step 3 of reaction sequence 1.
7) Sedoheptulose 7-phosphate + D-Glyceraldehyde 3-phosphate <=> D-Erythrose 4-phosphate + D-Fructose 6-phosphate. Reaction R08575 (tal), as in step 2 of reaction sequence 1.
8) D-Erythrose 4-phosphate + D-Xylulose 5-phosphate <=> D-Fructose 6-phosphate + D-Glyceraldehyde 3-phosphate. Reaction R01067 (tkt), as in step 1 of reaction sequence 1.
9) D-Fructose 6-phosphate <=> alpha-D-Glucose 6-phosphate. alpha-D-Glucose 6-phosphate <=> D-Fructose 6-phosphate (R13199, EC 5.3.1.9). Catalysed by glucose-6-phosphate isomerase: L1F31_09875.
10) alpha-D-Glucose 6-phosphate <=> beta-D-Glucose 6-phosphate (R02739, EC 5.3.1.9). Catalysed by glucose-6-phosphate isomerase: L1F31_09875.

Reaction sequence 3 (genes listed for only part of it)
1) D-Ribulose 5-phosphate + Formaldehyde <=> D-arabino-Hex-3-ulose 6-phosphate. Reaction R05338. No gene is listed for this step.
2) D-arabino-Hex-3-ulose 6-phosphate <=> D-Fructose 6-phosphate. Reaction R05339. No gene is listed for this step.
3) D-Fructose 6-phosphate => D-Fructose 1,6-bisphosphate. ATP + D-Fructose 6-phosphate <=> ADP + D-Fructose 1,6-bisphosphate (R00756, EC 2.7.1.11). Catalysed by ATP-dependent phosphofructokinase / diphosphate-dependent phosphofructokinase: L1F31_05905.
4) D-Fructose 1,6-bisphosphate <=> D-Glyceraldehyde 3-phosphate. D-Fructose 1,6-bisphosphate <=> Glycerone phosphate + D-Glyceraldehyde 3-phosphate (R01068, EC 4.1.2.13). Catalysed by fructose-bisphosphate aldolase, class II: fbaA (L1F31_16885).

Further reactions
- D-Ribose 5-phosphate <=> 5-Phospho-alpha-D-ribose 1-diphosphate. ATP + D-Ribose 5-phosphate <=> AMP + 5-Phospho-alpha-D-ribose 1-diphosphate (R01049, EC 2.7.6.1). Catalysed by ribose-phosphate pyrophosphokinase: L1F31_06380.
- D-Fructose 6-phosphate <=> D-Fructose 1,6-bisphosphate. Diphosphate + D-Fructose 6-phosphate <=> Orthophosphate + D-Fructose 1,6-bisphosphate (R00764, EC 2.7.1.90). Catalysed by ATP-dependent phosphofructokinase / diphosphate-dependent phosphofructokinase: L1F31_05905.
- D-Fructose 1,6-bisphosphate => D-Fructose 6-phosphate. D-Fructose 1,6-bisphosphate + H2O <=> D-Fructose 6-phosphate + Orthophosphate (R00762, EC 3.1.3.11). Catalysed by fructose-1,6-bisphosphatase II: glpX (L1F31_07415).
- alpha-D-Glucose 6-phosphate <=> beta-D-Fructose 6-phosphate (R02740, EC 5.3.1.9). Catalysed by glucose-6-phosphate isomerase: L1F31_09875.
- D-Gluconic acid => 6-Phospho-D-gluconate. ATP + D-Gluconic acid <=> ADP + 6-Phospho-D-gluconate (R01737, EC 2.7.1.12). Catalysed by gluconokinase: L1F31_13430.
- D-Ribose <=> D-Ribose 5-phosphate. ATP + D-Ribose <=> ADP + D-Ribose 5-phosphate (R01051, EC 2.7.1.15). Catalysed by ribokinase: L1F31_12780.
- alpha-D-Ribose 1-phosphate <=> D-Ribose 5-phosphate (R01057, EC 5.4.2.2). Catalysed by phosphoglucomutase: pgm (L1F31_02800).
- 2-Deoxy-D-ribose 5-phosphate <=> D-Glyceraldehyde 3-phosphate. 2-Deoxy-D-ribose 5-phosphate <=> D-Glyceraldehyde 3-phosphate + Acetaldehyde (R01066, EC 4.1.2.4). Catalysed by deoxyribose-phosphate aldolase: deoC (L1F31_13365).
- Deoxyribose <=> 2-Deoxy-D-ribose 5-phosphate. 2-Deoxy-D-ribose 5-phosphate + ADP <=> Deoxyribose + ATP (R02750, EC 2.7.1.15). Catalysed by ribokinase: L1F31_12780.

Compounds on the reference map, across all species
Pyruvate; D-Glucose; D-Fructose 6-phosphate; D-Ribose 5-phosphate; D-Glyceraldehyde 3-phosphate; 5-Phospho-alpha-D-ribose 1-diphosphate; D-Ribose; 3-Phospho-D-glycerate; D-Glucono-1,5-lactone; D-Ribulose 5-phosphate; 2-Dehydro-3-deoxy-D-gluconate; beta-D-Glucose; D-Xylulose 5-phosphate; D-Gluconic acid; D-Glycerate; D-Erythrose 4-phosphate; 6-Phospho-D-gluconate; D-Fructose 1,6-bisphosphate; D-Glyceraldehyde; alpha-D-Ribose 1-phosphate; 2-Phospho-D-glycerate; alpha-D-Glucose 6-phosphate; 2-Deoxy-D-ribose 1-phosphate; 2-Deoxy-D-ribose 5-phosphate; D-Ribose 1,5-bisphosphate; beta-D-Glucose 6-phosphate; D-Ribulose 1,5-bisphosphate; 6-Phospho-2-dehydro-D-gluconate; D-Glucono-1,5-lactone 6-phosphate; Deoxyribose; Sedoheptulose; 2-Amino-2-deoxy-D-gluconate; 2-Dehydro-3-deoxy-6-phospho-D-gluconate; Sedoheptulose 7-phosphate; D-arabino-Hex-3-ulose 6-phosphate; 2-Keto-D-gluconic acid; D-Glucosaminate-6-phosphate

This pathway is Pentose phosphate pathway - Brevibacterium spongiae.
KEGG pathway bspo00030
Class: Metabolism > Carbohydrate metabolism

The pentose phosphate pathway is a process of glucose turnover that produces NADPH as reducing equivalents and pentoses as essential parts of nucleotides. There are two different phases in the pathway. One is irreversible oxidative phase in which glucose-6P is converted to ribulose-5P by oxidative decarboxylation, and NADPH is generated. The other is reversible non-oxidative phase in which phosphorylated sugars are interconverted to generate xylulose-5P, ribulose-5P, and ribose-5P. Phosphoribosyl pyrophosphate (PRPP) formed from ribose-5P is an activated compound used in the biosynthesis of histidine and purine/pyrimidine nucleotides. This pathway map also shows the Entner-Doudoroff pathway where 6-P-gluconate is dehydrated and then cleaved into pyruvate and glyceraldehyde-3P.

Modules complete in this genome
- PRPP biosynthesis, ribose-5P => PRPP (M00005)
- Pentose phosphate pathway, non-oxidative phase, fructose-6P => ribose-5P (M00007)

Related pathways
- Glycolysis / Gluconeogenesis; Pentose and glucuronate interconversions; Galactose metabolism; Purine metabolism; Pyrimidine metabolism; Histidine metabolism; Glyoxylate and dicarboxylate metabolism; Vitamin B6 metabolism
